Organism: Burkholderia singularis. Proteins placed by automatic annotation (unreviewed entries).

Member: thymidylate synthase (EC 2.1.1.45). Genes: thyA (WS67_18660, A0A103DYY8)
  dUMP + (6R)-5,10-methylene-5,6,7,8-tetrahydrofolate = 7,8-dihydrofolate + dTMP [RHEA:12104]

Pathway: dTTP biosynthesis (pyrimidine metabolism) in Burkholderia singularis.
